UDP-alpha-D-glucuronate biosynthesis in Marinobacterium marinum

Class: Nucleotide-sugar biosynthesis. Proteins placed by automatic annotation (unreviewed entries).

Sub-pathway: UDP-alpha-D-glucuronate from UDP-alpha-D-glucose
Step 1 of 1: UDP-glucose 6-dehydrogenase (EC 1.1.1.22). Genes: H1S06_04030 (A0A7W1WWJ8), H1S06_03915 (A0A7W2AA53), H1S06_14870 (A0A7W2ADY2)
  UDP-alpha-D-glucose + 2 NAD(+) + H2O = UDP-alpha-D-glucuronate + 2 NADH + 3 H(+) [RHEA:23596]
